Organism: Hoylesella saccharolytica F0055. Proteins placed by automatic annotation (unreviewed entries).

Sub-pathway: CoA from (R)-pantothenate
Step 3 of 5: phosphopantothenoylcysteine decarboxylase (EC 4.1.1.36); phosphopantothenate--cysteine ligase (CTP) (EC 6.3.2.5). Genes: coaBC (HMPREF9151_00474, L1NIG3)
  N-[(R)-4-phosphopantothenoyl]-L-cysteine + H(+) = (R)-4'-phosphopantetheine + CO2 [RHEA:16793]
  (R)-4'-phosphopantothenate + L-cysteine + CTP = N-[(R)-4-phosphopantothenoyl]-L-cysteine + CMP + diphosphate + H(+) [RHEA:19397]
Step 4 of 5: pantetheine-phosphate adenylyltransferase (EC 2.7.7.3). Genes: coaD (HMPREF9151_02483, L1MZ47)
  (R)-4'-phosphopantetheine + ATP + H(+) = 3'-dephospho-CoA + diphosphate [RHEA:19801]
Step 5 of 5: dephospho-CoA kinase (EC 2.7.1.24). Genes: coaE (HMPREF9151_01632, L1N8A5)
  3'-dephospho-CoA + ATP = ADP + CoA + H(+) [RHEA:18245]

Pathway: coenzyme A biosynthesis (cofactor biosynthesis) in Hoylesella saccharolytica F0055.
